beta-Alanine metabolism - Virgibacillus halodenitrificans
KEGG pathway vhl00410
Organism: Virgibacillus halodenitrificans (Prokaryotes > Bacteria > Bacilli > Virgibacillus)
The steps and any description are KEGG's general ones. This genome's genes are matched to them by orthology.
Class: Metabolism > Metabolism of other amino acids

[Reactions]
  Propanoyl-CoA <=> Propenoyl-CoA. Electron-transferring flavoprotein + Propanoyl-CoA <=> Reduced electron-transferring flavoprotein + Propenoyl-CoA (R04432, EC 1.3.8.1). Catalysed by butyryl-CoA dehydrogenase: BME96_16960.
  3-Oxopropanoate => Acetyl-CoA. 3-Oxopropanoate + CoA + NAD+ <=> Acetyl-CoA + CO2 + NADH + H+ (R00705, EC 1.2.1.18, 1.2.1.27). Catalysed by malonate-semialdehyde dehydrogenase (acetylating) / methylmalonate-semialdehyde dehydrogenase: BME96_14705.
  3-Oxopropanoate => Acetyl-CoA. 3-Oxopropanoate + CoA + NADP+ <=> Acetyl-CoA + CO2 + NADPH + H+ (R00706, EC 1.2.1.18). Catalysed by malonate-semialdehyde dehydrogenase (acetylating) / methylmalonate-semialdehyde dehydrogenase: BME96_14705.
  beta-Alanine <=> 3-Oxopropanoate. beta-Alanine + 2-Oxoglutarate <=> 3-Oxopropanoate + L-Glutamate (R00908, EC 2.6.1.19). Catalysed by 4-aminobutyrate aminotransferase / (S)-3-amino-2-methylpropionate transaminase / 5-aminovalerate transaminase: BME96_14115.
  beta-Alanine => Pantothenate. ATP + (R)-Pantoate + beta-Alanine <=> AMP + Diphosphate + Pantothenate (R02473, EC 6.3.2.1). Catalysed by pantoate--beta-alanine ligase: BME96_09855.
  L-Aspartate => beta-Alanine. L-Aspartate <=> beta-Alanine + CO2 (R00489, EC 4.1.1.11). Catalysed by aspartate 1-decarboxylase: BME96_09860.
  3-Ureidopropionate <=> beta-Alanine. 3-Ureidopropionate + H2O <=> beta-Alanine + CO2 + Ammonia (R00905, EC 3.5.1.6). Catalysed by beta-ureidopropionase / N-carbamoyl-L-amino-acid hydrolase: BME96_03925.
  3-Aminopropanal => beta-Alanine. 3-Aminopropanal + NAD+ + H2O <=> beta-Alanine + NADH + H+ (R00904, EC 1.2.1.3). Catalysed by aldehyde dehydrogenase (NAD+): BME96_06210, BME96_06500, BME96_09365, BME96_12005, BME96_15645.
  4-Aminobutyraldehyde => 4-Aminobutanoate. 4-Aminobutyraldehyde + NAD+ + H2O <=> 4-Aminobutanoate + NADH + H+ (R02549, EC 1.2.1.3). Catalysed by aldehyde dehydrogenase (NAD+): BME96_06210, BME96_06500, BME96_09365, BME96_12005, BME96_15645.
